EMBL GEMs Nioella sediminis JS7 11: Transport
Organism: Nioella sediminis JS7 11
61 reactions and 60 genes.
The model file names no subsystems; reactions are grouped by the subsystem or pathway that their identifiers have in BiGG, VMH, KEGG or MetaCyc, so a group may be only a fragment of its pathway.

- H+ [extracellular space] + 2-Phosphoglycolate [extracellular space] <=> 2-Phosphoglycolate [cytosol] + H+ [cytosol]. 2 Phosphoglycolate transport inout via proton symport, no gene assigned.
- 3'-AMP [extracellular space] + H+ [extracellular space] <=> H+ [cytosol] + 3'-AMP [cytosol]. 3  AMP transport inout via proton symport, no gene assigned.
- 3'-cmp [extracellular space] + H+ [extracellular space] <=> H+ [cytosol] + 3'-cmp [cytosol]. 3  CMP transport in via proton symport, no gene assigned.
- 3'-GMP [extracellular space] + H+ [extracellular space] <=> H+ [cytosol] + 3'-GMP [cytosol]. Guanosine 3  phsophate transport inout via proton symport, no gene assigned.
- 3'-UMP [extracellular space] + H+ [extracellular space] <=> H+ [cytosol] + 3'-UMP [cytosol]. 3  UMP transport in via proton symport, no gene assigned.
- L Arabinitol [extracellular space] <=> L Arabinitol [cytosol]. L arabinitol transport via passive diffusion, no gene assigned.
- L-Asparagine [extracellular space] + H+ [extracellular space] <=> L-Asparagine [cytosol] + H+ [cytosol]. L asparagine reversible transport via proton symport, no gene assigned.
- R R 2 3 Butanediol [cytosol] <=> R R 2 3 Butanediol [extracellular space]. R R  butanediol transport, no gene assigned.
- ATP [cytosol] + Calcium [cytosol] + H2O [cytosol] => ADP [cytosol] + H+ [cytosol] + Phosphate [cytosol] + Calcium [extracellular space]. Calcium efflux  via ABC system (EC 3.6.3, 3.6.3.8), encoded by WP_071689185.1.
- Cadmium [cytosol] + H+ [extracellular space] + Potassium [extracellular space] => H+ [cytosol] + Potassium [cytosol] + Cadmium [extracellular space]. Cadminum transport out via antiport, no gene assigned.
- ATP [cytosol] + H2O [cytosol] + Choline sulfate [extracellular space] => ADP [cytosol] + H+ [cytosol] + Phosphate [cytosol] + Choline sulfate [cytosol]. Choline sulfate transport in via ABC system, no gene assigned.
- Citrate [extracellular space] + H+ [extracellular space] + Nickel [extracellular space] => Citrate [cytosol] + H+ [cytosol] + Nickel [cytosol]. Citrate transport in via Ni complex, no gene assigned.
- CoA [extracellular space] <=> CoA [cytosol]. COAt, no gene assigned.
- ATP [cytosol] + Cu2+ [cytosol] + H2O [cytosol] => ADP [cytosol] + H+ [cytosol] + Phosphate [cytosol] + Cu2+ [extracellular space]. Copper export via ATPase (EC 3.6.3.4), encoded by WP_071690187.1.
- H+ [extracellular space] + Diacetyl [cytosol] => H+ [cytosol] + Diacetyl [extracellular space]. Diacetyl transport out via proton antiport, no gene assigned.
- D-Alanine [extracellular space] + H+ [extracellular space] <=> D-Alanine [cytosol] + H+ [cytosol]. D-alanine transport via proton symport, encoded by WP_071691492.1.
- H+ [extracellular space] + Dextrin [extracellular space] => H+ [cytosol] + Dextrin [cytosol]. Dextrin transport in via proton symport, no gene assigned.
- ATP [cytosol] + H2O [cytosol] + Cys-Gly [extracellular space] => ADP [cytosol] + Cys-Gly [cytosol] + H+ [cytosol] + Phosphate [cytosol]. Dipeptide transport via ABC system  cgly, encoded by WP_071688788.1 and WP_071689253.1 and WP_071690618.1 and WP_083431283.1.
- H+ [extracellular space] + D-Serine [extracellular space] <=> H+ [cytosol] + D-Serine [cytosol]. D-serine transport via proton symport, encoded by WP_071691492.1.
- Phosphoenolpyruvate [cytosol] + D-Fructose [extracellular space] => D-Fructose 1-phosphate [cytosol] + Pyruvate [cytosol]. D-fructose transport via PEP:Pyr PTS, encoded by WP_071691723.1.
- D-Galactonate [extracellular space] + H+ [extracellular space] <=> D-Galactonate [cytosol] + H+ [cytosol]. D-galactonate transport via proton symport, reversible, no gene assigned.
- D-Galacturonate [extracellular space] + H+ [extracellular space] <=> D-Galacturonate [cytosol] + H+ [cytosol]. D-galacturonate transport via proton symport, reversible, encoded by WP_071689389.1.
- ATP [cytosol] + H2O [cytosol] + D-Glucose [extracellular space] => ADP [cytosol] + D-Glucose [cytosol] + H+ [cytosol] + Phosphate [cytosol]. D-glucose transport via ABC system (EC 3.6.3.17), encoded by WP_071688887.1 and WP_071689742.1 and WP_071691458.1.
- D-Glucuronate [extracellular space] + H+ [extracellular space] <=> D-Glucuronate [cytosol] + H+ [cytosol]. D-glucuronate transport via proton symport, reversible, encoded by WP_071689389.1.
- ATP [cytosol] + H2O [cytosol] + L-Glutamine [extracellular space] => ADP [cytosol] + L-Glutamine [cytosol] + H+ [cytosol] + Phosphate [cytosol]. L-glutamine transport via ABC system (EC 3.6.3.21), encoded by WP_071689071.1 and WP_071689116.1 and WP_071690463.1.
- ATP [cytosol] + H2O [cytosol] + L-Glutamate [extracellular space] => ADP [cytosol] + L-Glutamate [cytosol] + H+ [cytosol] + Phosphate [cytosol]. L-glutamate transport via ABC system (EC 3.6.3.21), encoded by WP_071689096.1 and WP_083431310.1.
- ATP [cytosol] + H2O [cytosol] + Glycine [periplasm] => ADP [cytosol] + Glycine [cytosol] + H+ [cytosol] + Phosphate [cytosol]. Glycine transport via ABC system, encoded by WP_071689283.1 and WP_071689284.1 and WP_071689285.1 and WP_071689286.1.
- ATP [cytosol] + H2O [cytosol] + Glycine betaine [extracellular space] => ADP [cytosol] + Glycine betaine [cytosol] + H+ [cytosol] + Phosphate [cytosol]. Glycine betaine transport via ABC system, encoded by WP_071690831.1 and WP_071690832.1 and WP_071690833.1.
- Glycine betaine [extracellular space] + H+ [extracellular space] <=> Glycine betaine [cytosol] + H+ [cytosol]. Glycine betaine transport via proton symport, reversible, encoded by WP_071689698.1.
- ATP [cytosol] + H2O [cytosol] + Glycerol 3-phosphate [extracellular space] => ADP [cytosol] + Glycerol 3-phosphate [cytosol] + H+ [cytosol] + Phosphate [cytosol]. Sn-Glycerol 3-phosphate transport via ABC system (EC 3.6.3.20), encoded by WP_071691455.1 and WP_071691456.1 and WP_071691457.1 and WP_071691458.1.
- H+ [periplasm] + Hexadecanoate (n-C16:0) [periplasm] => H+ [cytosol] + Hexadecanoate (n-C16:0) [cytosol]. Hexadecanoate transport via proton symport, encoded by WP_071690969.1.
- ATP [cytosol] + H2O [cytosol] + Hexanesulfonate [extracellular space] => ADP [cytosol] + H+ [cytosol] + Phosphate [cytosol] + Hexanesulfonate [cytosol]. Hexanesulfonate transport via ABC system, no gene assigned.
- H+ [extracellular space] + Myo-Inositol [extracellular space] <=> H+ [cytosol] + Myo-Inositol [cytosol]. Inositol transport in via proton symport, no gene assigned.
- L-Lysine [cytosol] + H+ [extracellular space] => H+ [cytosol] + L-Lysine [extracellular space]. L lysine transport out via proton antiport reversible, encoded by WP_071689043.1.
- ATP [cytosol] + H2O [cytosol] + Maltose [extracellular space] => ADP [cytosol] + H+ [cytosol] + Maltose [cytosol] + Phosphate [cytosol]. Maltose transport via ABC system (EC 3.6.3.19), encoded by WP_071688887.1 and WP_071689742.1 and WP_071691458.1.
- ATP [cytosol] + H2O [cytosol] + Maltoheptaose [extracellular space] => ADP [cytosol] + H+ [cytosol] + Maltoheptaose [cytosol] + Phosphate [cytosol]. MALTHPabc, encoded by WP_071688887.1 and WP_071689742.1 and WP_071691458.1.
- Magnesium [extracellular space] => Magnesium [cytosol]. Magnesium transport in/out via permease (no H+), encoded by WP_071688354.1.
- ATP [cytosol] + H2O [cytosol] + Mn2+ [extracellular space] => ADP [cytosol] + H+ [cytosol] + Mn2+ [cytosol] + Phosphate [cytosol]. Manganese transport via ABC system (EC 3.6.3.35), encoded by WP_071691802.1 and WP_071691803.1 and WP_071691804.1 and WP_071691805.1.
- H+ [periplasm] + Ammonium [periplasm] => H+ [cytosol] + Ammonium [cytosol]. Ammonia ireversible transport (periplasm), encoded by WP_071689549.1.
- Nitrite [cytosol] + Nitrate [extracellular space] => Nitrate [cytosol] + Nitrite [extracellular space]. Nitrate transport in via nitrite antiport, encoded by WP_071690871.1.
- H+ [periplasm] + Undecaprenyl diphosphate galactose-rhamnose-mannose-abequose-acetyl [cytosol] => H+ [cytosol] + Undecaprenyl diphosphate galactose-rhamnose-mannose-abequose-acetyl [periplasm]. O-antigen unit (O5) translocase, no gene assigned.
- Undecaprenyl diphosphate galactose-rhamnose-mannose-abequose-acetyl [periplasm] => Undecaprenyl diphosphate galactose-rhamnose-mannose-abequose-acetyl [extracellular space]. O-antigen unit (O5) translocase, no gene assigned.
- H+ [periplasm] + Octadecenoate (n-C18:1) [periplasm] => H+ [cytosol] + Octadecenoate (n-C18:1) [cytosol]. Octadecenoate transport via proton symport, encoded by WP_071689439.1.
- ATP [cytosol] + H2O [cytosol] + Phosphate [extracellular space] => ADP [cytosol] + H+ [cytosol] + 2 Phosphate [cytosol]. Phosphate transport via ABC system (EC 3.6.3.27), encoded by WP_071689908.1.
- ATP [cytosol] + H2O [cytosol] + L-Proline [extracellular space] => ADP [cytosol] + H+ [cytosol] + Phosphate [cytosol] + L-Proline [cytosol]. L-proline transport via ABC system, encoded by WP_071690831.1 and WP_071690832.1 and WP_071690833.1.
- ATP [cytosol] + H2O [cytosol] + Putrescine [extracellular space] => ADP [cytosol] + H+ [cytosol] + Phosphate [cytosol] + Putrescine [cytosol]. Putrescine transport via ABC system (EC 3.6.3.31), encoded by WP_071690738.1 and WP_071690740.1 and WP_071690741.1 and WP_083431439.1.
- Putrescine [cytosol] + Agmatine [periplasm] <=> Agmatine [cytosol] + Putrescine [periplasm]. Agmatine/putrescine antiporter (periplasm), no gene assigned.
- H+ [extracellular space] + Raffinose [extracellular space] => H+ [cytosol] + Raffinose [cytosol]. Raffinose transport in via proton symport, no gene assigned.
- ATP [cytosol] + H2O [cytosol] + D-Ribose [extracellular space] => ADP [cytosol] + H+ [cytosol] + Phosphate [cytosol] + D-Ribose [cytosol]. D-ribose transport via ABC system (EC 3.6.3.17), encoded by WP_071688887.1 and WP_071689742.1 and WP_071691458.1.
- H+ [extracellular space] + Sulfate [extracellular space] => H+ [cytosol] + Sulfate [cytosol]. Sulfate transport in via proton symport, encoded by WP_071689306.1 or WP_071690211.1 or WP_071691083.1.
- Sulfur [extracellular space] <=> Sulfur [cytosol]. Sulfur diffusion, spontaneous (no gene).
- Phosphoenolpyruvate [cytosol] + Sucrose [extracellular space] => Pyruvate [cytosol] + Sucrose 6-phosphate [cytosol]. Sucrose transport via PEP:Pyr PTS, no gene assigned.
- ATP [cytosol] + H2O [cytosol] + Sucrose [periplasm] => ADP [cytosol] + H+ [cytosol] + Phosphate [cytosol] + Sucrose [cytosol]. Sucrose ABC transporter (periplasm), encoded by WP_071689337.1 and WP_071689759.1 and WP_071689760.1 and WP_071689761.1.
- ATP [cytosol] + H2O [cytosol] + Sulfate [extracellular space] => ADP [cytosol] + H+ [cytosol] + Phosphate [cytosol] + Sulfate [cytosol]. Sulfate transport via ABC system (EC 3.6.3.25), encoded by WP_071690211.1.
- ATP [cytosol] + H2O [cytosol] + Taurine [extracellular space] => ADP [cytosol] + H+ [cytosol] + Phosphate [cytosol] + Taurine [cytosol]. Taurine transport via ABC system (EC 3.6.3.36), encoded by WP_071690634.1 and WP_071690635.1 and WP_071690636.1.
- ATP [cytosol] + H2O [cytosol] + Thiamin [extracellular space] => ADP [cytosol] + H+ [cytosol] + Phosphate [cytosol] + Thiamin [cytosol]. Thiamine transport via ABC system, encoded by WP_071689632.1 and WP_071689633.1 and WP_071689646.1.
- ATP [cytosol] + H2O [cytosol] + Trehalose [extracellular space] => ADP [cytosol] + H+ [cytosol] + Phosphate [cytosol] + Trehalose [cytosol]. Trehalose  transport via ABC system, encoded by WP_071688887.1 and WP_071689742.1 and WP_071691458.1.
- Phosphoenolpyruvate [cytosol] + Trehalose [extracellular space] => Pyruvate [cytosol] + Alpha,alpha'-Trehalose 6-phosphate [cytosol]. Trehalose transport via PEP:Pyr PTS (EC 2.7.1.69), no gene assigned.
- ATP [cytosol] + H2O [cytosol] + Thiosulfate [extracellular space] => ADP [cytosol] + H+ [cytosol] + Phosphate [cytosol] + Thiosulfate [cytosol]. Thiosulfate transport via ABC system (EC 3.6.3.25), encoded by WP_071690211.1.
- H+ [extracellular space] + Xanthine [extracellular space] => H+ [cytosol] + Xanthine [cytosol]. Xanthine transport in via proton symport, encoded by WP_071690517.1.
- ATP [cytosol] + H2O [cytosol] + D-Xylose [extracellular space] => ADP [cytosol] + H+ [cytosol] + Phosphate [cytosol] + D-Xylose [cytosol]. D-xylose transport via ABC system, encoded by (WP_071688887.1 and WP_071689742.1 and WP_071691458.1) or (WP_071689140.1 and WP_071689214.1 and WP_071689215.1).